Polyketide sugar unit biosynthesis - Microvirga terrae
KEGG pathway mtez00523
Organism: Microvirga terrae (Prokaryotes > Bacteria > Alphaproteobacteria > Microvirga)
Genes are placed on KEGG's reference pathway by orthology. The organism may not use every step.
Class: Metabolism > Metabolism of terpenoids and polyketides

## dTDP-L-Rha biosynthesis, Glc-1P => dTDP-L-Rha (module M00793, complete in this genome)
1. D-Glucose 1-phosphate => dTDP-glucose. dTTP + D-Glucose 1-phosphate <=> Diphosphate + dTDP-glucose (R02328, EC 2.7.7.24). Catalysed by glucose-1-phosphate thymidylyltransferase: rfbA (HPT29_017850), HPT29_003565.
2. dTDP-glucose => dTDP-4-oxo-6-deoxy-D-glucose. dTDP-glucose <=> dTDP-4-oxo-6-deoxy-D-glucose + H2O (R06513, EC 4.2.1.46). Catalysed by dTDP-glucose 4,6-dehydratase: rfbB (HPT29_017860).
3. dTDP-4-oxo-6-deoxy-D-glucose <=> dTDP-4-dehydro-beta-L-rhamnose (R06514, EC 5.1.3.13). Catalysed by dTDP-4-dehydrorhamnose 3,5-epimerase: rfbC (HPT29_017855).
4. dTDP-4-dehydro-beta-L-rhamnose => dTDP-L-rhamnose. dTDP-L-rhamnose + NADP+ <=> dTDP-4-dehydro-beta-L-rhamnose + NADPH + H+ (R02777, EC 1.1.1.133). Catalysed by dTDP-4-dehydrorhamnose reductase: rfbD (HPT29_021580), HPT29_002730.

## Further reactions
  dTDP-6-deoxy-beta-L-talose <=> dTDP-L-rhamnose (R10279, EC 5.1.3.25). Catalysed by dTDP-L-rhamnose 4-epimerase: HPT29_003585.

## Compounds on the reference map, across all species
D-Glucose 1-phosphate; dTDP-4-dehydro-beta-L-rhamnose; dTDP-glucose; dTDP-6-deoxy-beta-L-talose; dTDP-L-rhamnose; dTDP-4-amino-4,6-dideoxy-D-glucose; dTDP-D-glucuronate; dTDP-3,4-dioxo-2,6-dideoxy-D-glucose; dTDP-D-fucose; dTDP-4-dimethylamino-4,6-dideoxy-5-C-methyl-D-allose; dTDP-4-oxo-5-C-methyl-L-rhamnose; dTDP-4-amino-4,6-dideoxy-5-C-methyl-D-allose; dTDP-4-oxo-6-deoxy-D-glucose; dTDP-3-oxo-6-deoxy-D-glucose; dTDP-3-oxo-4,6-dideoxy-D-glucose; dTDP-3-amino-3,4,6-trideoxy-D-glucose; dTDP-D-desosamine; dTDP-6-deoxy-D-allose; dTDP-3-methyl-4-oxo-2,6-dideoxy-L-allose; dTDP-L-mycarose; Maltol; dTDP-L-megosamine; dTDP-L-olivose; dTDP-L-oleandrose; dTDP-4-oxo-2,6-dideoxy-D-glucose; dTDP-3-amino-3,6-dideoxy-D-glucose; dTDP-4-oxo-6-deoxy-D-allose; dTDP-4-oxo-2,6-dideoxy-L-mannose; dTDP-4-oxo-2,6-dideoxy-D-allose; dTDP-D-mycaminose; dTDP-3-amino-2,3,6-trideoxy-4-keto-D-glucose; dTDP-5-dimethyl-L-lyxose; dTDP-3-oxo-2,6-dideoxy-D-glucose; dTDP-2,6-dideoxy-D-kanosamine; dTDP-D-angolosamine; dTDP-4-oxo-2,3,6-trideoxy-D-glucose; dTDP-4-amino-2,3,4,6-tetradeoxy-D-glucose; dTDP-D-forosamine; dTDP-3-methyl-4-oxo-2,6-dideoxy-D-glucose; dTDP-3-amino-3,6-dideoxy-alpha-D-galactopyranose; dTDP-3-dimethylamino-3,6-dideoxy-alpha-D-galactopyranose; dTDP-3-dehydro-6-deoxy-alpha-D-galactopyranose; dTDP-3-acetamido-3,6-dideoxy-alpha-D-galactopyranose; dTDP-alpha-D-fucofuranose; dTDP-3-O-methyl-4-oxo-2,6-dideoxy-L-mannose; dTDP-3-N,N-dimethylamino-2,3,6-trideoxy-4-keto-D-glucose; dTDP-3-N,N-dimethylamino-4-oxo-2,3,6-trideoxy-L-allose; dTDP-4-hydroxyamino-4,6-dideoxy-alpha-D-glucose; dTDP-4-deoxy-4-thio-alpha-D-digitoxose; dTDP-3-O-methyl-beta-L-rhamnose; dTDP-4-oxo-alpha-D-xylose; dTDP-4-oxo-2-deoxy-alpha-D-pentos-2-ene; dTDP-4-oxo-2-deoxy-beta-L-xylose; dTDP-4-amino-2,4-dideoxy-beta-L-xylose; dTDP-4-methylamino-2,4-dideoxy-beta-L-xylose; dTDP-4-ethylamino-3-O-methyl-2,4-dideoxy-L-threo-pentopyranose; dTDP-3-methyl-4-oxo-alpha-D-ribopyranose; dTDP-madurosamine

## Modules complete in this genome
  dTDP-L-Rha biosynthesis, Glc-1P => dTDP-L-Rha (M00793)

## Related pathways
  Novobiocin biosynthesis; Amino sugar and nucleotide sugar metabolism; Streptomycin biosynthesis
